L-tryptophan degradation via kynurenine pathway in Blastococcus xanthinilyticus

Class: Amino-acid degradation. Proteins placed by automatic annotation (unreviewed entries).

Sub-pathway: L-kynurenine from L-tryptophan
Step 1 of 2: tryptophan 2,3-dioxygenase (EC 1.13.11.11). Genes: kynA (BD833_10372, A0A5S5D1D0)
  L-tryptophan + O2 = N-formyl-L-kynurenine [RHEA:24536]
